Pathway: Meiosis - yeast - Podospora bellae-mahoneyi
KEGG pathway pbel04113
Organism: Podospora bellae-mahoneyi (Eukaryotes > Fungi > Ascomycetes > Sordariomycetes)
Genes are placed on KEGG's reference pathway by orthology. The organism may not use every step.
Only part of this genome's gene assignments is listed here.
Class: Cellular Processes > Cell growth and death

Interactions and regulation (reference wiring, genes placed by orthology)
  D-Glucose is linked to the complex of GPR1 + GPA2/GPA1 (relation type not given).
  The complex of GPR1 + GPA2/GPA1 activates QC761_103040 [adenylate cyclase].
  ras1/ras2 activates QC761_103040 [adenylate cyclase].
  rad1_2 binds rad17.
  The complex of MAD2 + MAD1 inhibits the complex of APC1 group (APC1, CDC27, apc5, cut9, cut23, APC11, QC761_118830 [APC2], QC761_706750 [APC4], QC761_611820 [APC10]) + slp1.
  SWE1 inhibits CDC28 by phosphorylation.
  ESP1 inhibits the complex of SMC3 + SMC1 + rec8 + IRR1 and CDC14.
  CDC14 indirectly activates CDC28.
  ESP1 inhibits the complex of SMC3 + SMC1 + rec8 + IRR1.
  PKA4/TPK2_2 inhibits RIM15 by phosphorylation.
  CDC28 activates CDC6 by phosphorylation.
  CDC6 binds ORC1 group (ORC1, ORC2, ORC3, ORC4, QC761_605540 [ORC5]).
  ORC1 group binds MCM5 group (MCM5, MCM7, CDC54, MCM2, MCM3, MCM6).
  The complex of RTS1 + TPD3/PPH1 indirectly activates rec8.
  CDC45 binds MCM5 group.
  The complex of CDC7 + DBF4 activates MCM5 group by phosphorylation.

Genes
  QC761_103040: uncharacterized protein [K01768; EC 4.6.1.1]
  BUB1 (QC761_110520): protein kinase [K02178; EC 2.7.11.1]
  MCM5 (QC761_0043850): minichromosome maintenance protein 5 [K02209; EC 5.6.2.3]
  MCM7 (QC761_106730): DNA replication licensing factor MCM7 [K02210; EC 5.6.2.3]
  CDC54 (QC761_108690): MCM DNA helicase complex subunit [K02212; EC 5.6.2.3]
  CDC6 (QC761_107650): cell division control protein 6 [K02213]
  CDC7 (QC761_506540): Cell division control protein 7 [K02214; EC 2.7.11.1]
  chk1 (QC761_103950): Chk1 protein kinase [K02216; EC 2.7.11.1]
  DBF4 (QC761_407490): regulatory subunit for Cdc7p protein kinase [K02309]
  ESP1 (QC761_710410): separin protein [K02365; EC 3.4.22.49]
  MAD2 (QC761_400170): Mitotic spindle checkpoint component mad2 [K02537]
  MCM2 (QC761_0045460): MCM DNA helicase complex subunit [K02540; EC 5.6.2.3]
  MCM3 (QC761_601280): MCM DNA helicase complex subunit [K02541; EC 5.6.2.3]
  MCM6 (QC761_124060): MCM DNA helicase complex subunit mcm6 [K02542; EC 5.6.2.3]
  ORC1 (QC761_118490): Origin recognition complex, subunit 1 [K02603]
  ORC2 (QC761_208930): Origin recognition complex subunit 2 [K02604]
  ORC3 (QC761_113235): Origin recognition complex subunit 3 [K02605]
  ORC4 (QC761_603320): origin recognition complex subunit 4 [K02606]
  QC761_605540: hypothetical protein [K02607]
  rad1_2 (QC761_103480): checkpoint clamp complex protein Rad1 [K02830; EC 3.1.11.2]
  SWE1 (QC761_212790): mitosis inhibitor protein kinase swe1 [K03114; EC 2.7.11.1]
  APC1 (QC761_502080): Anaphase-promoting complex subunit 1 [K03348]
  QC761_118830: uncharacterized protein [K03349]
  CDC27 (QC761_702560): anaphase-promoting complex subunit cdc27 [K03350]
  QC761_706750: hypothetical protein [K03351]
  apc5 (QC761_120560): APC5 protein [K03352]
  cut9 (QC761_208625): anaphase-promoting complex subunit Cut9 [K03353]
  cut23 (QC761_210630): Anaphase-promoting complex subunit 8 [K03355]
  QC761_611820: hypothetical protein [K03357]
  APC11 (QC761_505200): ubiquitin-protein ligase Anaphase Promoting Complex [K03358]
  slp1 (QC761_104590): WD repeat-containing protein slp1 [K03363]
  TPD3 (QC761_706690): protein phosphatase 2A structural subunit [K03456]
  PKA4 (QC761_118940): cytochrome c oxidase subunit 1 [K04345; EC 2.7.11.11]
  TPK2_2 (QC761_708890): cAMP-dependent protein kinase catalytic subunit [K04345; EC 2.7.11.11]
  PPH1 (QC761_601940): Serine/threonine-protein phosphatase PP2A catalytic subunit [K04382; EC 3.1.3.16]
  CDC28 (QC761_406070): Cyclin-dependent kinase catalytic subunit [K04563; EC 2.7.11.22]
  GPA2 (QC761_123950): guanine nucleotide-binding protein G(i) subunit alpha [K04630]
  GPA1 (QC761_707970): guanine nucleotide-binding protein G(i) subunit alpha [K04630]
  pzh1 (QC761_106920): serine/threonine protein phosphatase Pzh1 [K06269; EC 3.1.3.16]
  GLC7 (QC761_709720): type 1 serine/threonine-protein phosphatase catalytic subunit glc7 [K06269; EC 3.1.3.16]
  CDC45 (QC761_303430): cell division control protein 45 [K06628]
  SMC1 (QC761_202750): Structural maintenance of chromosomes protein 1 [K06636]
  CDC14 (QC761_102780): cell division control protein 14 [K06639; EC 3.1.3.16, 3.1.3.48]
  rad17 (QC761_118620): cell cycle checkpoint protein [K06662]
  SMC3 (QC761_706980): Structural maintenance of chromosomes protein 3 [K06669]
  IRR1 (QC761_203220): cohesin complex subunit [K06671]
  MAD1 (QC761_600370): coiled-coil domain-containing protein mad1 [K06679]
  TOR1 (QC761_409630): phosphatidylinositol kinase-related protein kinase tor1 [K07203; EC 2.7.11.1]
  ras1 (QC761_123850): GTPase KRas [K07827]
  ras2 (QC761_201010): GTPase KRas [K07827]
  HXT5 (QC761_605320): hexose transporter hxt5 [K08139]
  SPO11 (QC761_207480): endodeoxyribonuclease [K10878]
  RTS1 (QC761_211870): serine/threonine-protein phosphatase 2A 56 kDa regulatory subunit delta isoform [K11584]
  SNF1_1 (QC761_0031630): Protein kinase [K12761; EC 2.7.11.1]
  GPR1 (QC761_609870): G protein-coupled receptor GPR1 [K12762]
  IME2 (QC761_307230): Serine/threonine protein kinase [K12765; EC 2.7.11.1]
  RIM15 (QC761_117910): rim15, signal transduction response regulator [K12767; EC 2.7.11.36]
  rec8 (QC761_0016160): R8 protein [K12780]
